Organism: Solanum tuberosum. Proteins placed by automatic annotation (unreviewed entries).

Member: L-gulonolactone oxidase (EC 1.1.3.8). Genes: LOC102586137 (M1A3M5), PGSC0003DMG400008498 (M1AFV7), LOC102582456 (M1C7U7)
  L-gulono-1,4-lactone + O2 = L-ascorbate + H2O2 + H(+) [RHEA:32363]
Other members. Genes: A1YRI9, C1JZD0, GLDH (E3UU42)

Pathway: L-ascorbate biosynthesis (cofactor biosynthesis) in Solanum tuberosum.
